A KEGG organism pathway
Organism: Bordetella petrii (Prokaryotes > Bacteria > Betaproteobacteria > Bordetella)
Derived from the reference map by orthology, which does not show that the pathway is active here.

[Reaction sequence 1]
Step 1: Nitrate <=> Nitrite. Nitrite + Acceptor + H2O <=> Nitrate + Reduced acceptor (R00798, EC 1.7.99.-). Catalysed by nitrate reductase / nitrite oxidoreductase, alpha subunit: narG1 (Bpet3827), narG2 (Bpet4989); nitrate reductase / nitrite oxidoreductase, beta subunit: narH1 (Bpet3826), narH2 (Bpet4990); assimilatory nitrate reductase catalytic subunit: nasA (Bpet3638); nitrate reductase gamma subunit: narI1 (Bpet3824), narI2 (Bpet4992); nitrate reductase (cytochrome): napA (Bpet4079); nitrate reductase (cytochrome), electron transfer subunit: napB (Bpet4082).
- Alternative to step 1: Nitrate => Nitrite. 2 Ferrocytochrome + Nitrate <=> 2 Ferricytochrome + Nitrite + H2O (R03071, EC 1.9.6.1). Catalysed by nitrate reductase (cytochrome): napA.
Step 2: Nitrite => Nitric oxide. Nitric oxide + H2O + Ferricytochrome c <=> Nitrite + Ferrocytochrome c + H+ (R00783, EC 1.7.2.1). Catalysed by nitrite reductase (NO-forming) / hydroxylamine reductase: nirS (Bpet4054). Alternatively: Nitric oxide + H2O + Oxidized azurin <=> Nitrite + Reduced azurin + H+ (R00785, EC 1.7.2.1). Catalysed by nitrite reductase (NO-forming) / hydroxylamine reductase: nirS.
Step 3: Nitric oxide => Nitrous oxide. 2 Nitric oxide + 2 Ferrocytochrome c + 2 H+ <=> Nitrous oxide + 2 Ferricytochrome c + H2O (R00294, EC 1.7.2.5). Catalysed by nitric oxide reductase subunit C: norC (Bpet4050); nitric oxide reductase subunit B: Bpet3560, norB (Bpet4049).
Step 4: Nitrous oxide => Nitrogen. Nitrogen + 2 Ferricytochrome c + H2O <=> Nitrous oxide + 2 Ferrocytochrome c + 2 H+ (R02804, EC 1.7.2.4). Catalysed by nitrous-oxide reductase: nosZ (Bpet4339).

[Reaction sequence 2]
Step 1: Nitrate <=> Nitrite. Reaction R00798 (narG1, narG2, narH1, narH2, nasA, narI1, narI2, napA, napB), as in step 1 of reaction sequence 1.
Step 2: Nitrite => Ammonia. Ammonia + 3 NAD+ + 2 H2O <=> Nitrite + 3 NADH + 3 H+ (R00787, EC 1.7.1.4). Catalysed by nitrite reductase [NAD(P)H] small subunit: nasE (Bpet3639); nitrite reductase [NAD(P)H] large subunit: nasD (Bpet3640). Alternatively: Ammonia + 3 NADP+ + 2 H2O <=> Nitrite + 3 NADPH + 3 H+ (R00789, EC 1.7.1.4). Catalysed by nitrite reductase [NAD(P)H] small subunit: nasE; nitrite reductase [NAD(P)H] large subunit: nasD.

[Further reactions]
- Nitrate => Nitrite. Nitrate + Hydroquinone <=> Nitrite + Quinone + H2O (R09497, EC 1.7.5.1). Catalysed by nitrate reductase / nitrite oxidoreductase, alpha subunit: narG1, narG2; nitrate reductase / nitrite oxidoreductase, beta subunit: narH1, narH2; nitrate reductase gamma subunit: narI1, narI2.
- Ammonia => L-Glutamine. ATP + L-Glutamate + Ammonia <=> ADP + Orthophosphate + L-Glutamine (R00253, EC 6.3.1.2). Catalysed by glutamine synthetase: glnA (Bpet2274).
- L-Glutamate <=> Ammonia. L-Glutamate + NAD+ + H2O <=> 2-Oxoglutarate + Ammonia + NADH + H+ (R00243, EC 1.4.1.3). Catalysed by glutamate dehydrogenase (NAD(P)+): gdhA2 (Bpet2493).
- L-Glutamate <=> Ammonia. L-Glutamate + NADP+ + H2O <=> 2-Oxoglutarate + Ammonia + NADPH + H+ (R00248, EC 1.4.1.13, 1.4.1.3, 1.4.1.4). Catalysed by glutamate dehydrogenase (NAD(P)+): gdhA2; glutamate dehydrogenase (NADP+): gdhA1 (Bpet0421); glutamate synthase (NADPH) large chain: gltB (Bpet0153); glutamate synthase (NADPH) small chain: gltD (Bpet0152).
- L-Glutamine => L-Glutamate. 2 L-Glutamate + NADP+ <=> L-Glutamine + 2-Oxoglutarate + NADPH + H+ (R00114, EC 1.4.1.13). Catalysed by glutamate synthase (NADPH) large chain: gltB; glutamate synthase (NADPH) small chain: gltD.
- CO2 => HCO3-. HCO3- + H+ <=> CO2 + H2O (R10092, EC 4.2.1.1). Catalysed by carbonic anhydrase: Bpet4535, Bpet4995.
- HCO3- + Cyanate => Carbamate. Cyanate + H+ + HCO3- <=> CO2 + Carbamate (R03546, EC 4.2.1.104). Catalysed by cyanate lyase: cynS (Bpet3621).
- Hydroxylamine => Ammonia. Ammonia + NAD+ + H2O <=> Hydroxylamine + NADH + H+ (R00143, EC 1.7.99.1). Catalysed by nitrite reductase (NO-forming) / hydroxylamine reductase: nirS.
- 2-Nitropropane => Nitrite. Ethylnitronate + Oxygen + Reduced FMN <=> Acetaldehyde + Nitrite + FMN + H2O (R00025, EC 1.13.12.16). Catalysed by nitronate monooxygenase: Bpet0364, Bpet0813, Bpet1133, Bpet3091, Bpet3829.

[Other genes on the map]
- Bpet3822: putative nitrite extrusion protein [K02575]
- Bpet4357: high-affinity nitrate transporter, putative [K02575]
- Bpet4987: putative nitrite extrusion protein [K02575]
- narK (Bpet4988): nitrite extrusion protein [K02575]

This pathway is Nitrogen metabolism - Bordetella petrii.
KEGG pathway bpt00910
Class: Metabolism > Energy metabolism

[Modules complete in this genome]
- Denitrification, nitrate => nitrogen (M00529)
- Assimilatory nitrate reduction, nitrate => ammonia (M00531)
